# Protein biosynthesis > organelle machinery > mitochondrial ribosome > large ribosomal subunit proteome > component mtRPL15

Organism: Avicennia marina
Source: MapMan bin assignment (PLAZA 5.0)

Genes assigned to this bin (2):
- MSTRG.23423
- MSTRG.2688

Identifier: 17.7.1.1.14
Parent bin: Protein biosynthesis > organelle machinery > mitochondrial ribosome > large ribosomal subunit proteome
